Organism: Hymenobacter daecheongensis DSM 21074. Proteins placed by automatic annotation (unreviewed entries).

Sub-pathway: L-leucine from 3-methyl-2-oxobutanoate
Step 4 of 4: branched-chain-amino-acid transaminase (EC 2.6.1.42). Genes: SAMN02745146_1108 (A0A1M6CDB7)
  L-isoleucine + 2-oxoglutarate = (S)-3-methyl-2-oxopentanoate + L-glutamate [RHEA:24801]
  L-valine + 2-oxoglutarate = 3-methyl-2-oxobutanoate + L-glutamate [RHEA:24813]
  L-leucine + 2-oxoglutarate = 4-methyl-2-oxopentanoate + L-glutamate [RHEA:18321]

Pathway: L-leucine biosynthesis (amino-acid biosynthesis) in Hymenobacter daecheongensis DSM 21074.
